Pyridoxal 5'-phosphate salvage in Pyrrhoderma noxium

Class: Cofactor metabolism. Proteins placed by automatic annotation (unreviewed entries).

Other members. Genes: PNOK_0758900 (A0A286UDC4)
